Pathway: Riboflavin metabolism - Paraburkholderia fungorum
KEGG pathway bfn00740
Organism: Paraburkholderia fungorum (Prokaryotes > Bacteria > Betaproteobacteria > Paraburkholderia)
Projected from a reference pathway through KEGG orthologs, so not all of it need apply to this organism.
Class: Metabolism > Metabolism of cofactors and vitamins

Riboflavin biosynthesis, plants and bacteria, GTP => riboflavin/FMN/FAD (module M00125, partly present)
(1) GTP => 2,5-Diamino-6-(5-phospho-D-ribosylamino)pyrimidin-4(3H)-one. GTP + 4 H2O <=> Formate + 2,5-Diamino-6-(5-phospho-D-ribosylamino)pyrimidin-4(3H)-one + 2 Orthophosphate (R00425, EC 3.5.4.25). Catalysed by GTP cyclohydrolase II: ribA (OI25_4110); 3,4-dihydroxy 2-butanone 4-phosphate synthase / GTP cyclohydrolase II: ribB (OI25_2321), ribB (OI25_4622).
(2) 2,5-Diamino-6-(5-phospho-D-ribosylamino)pyrimidin-4(3H)-one => 5-Amino-6-(5'-phosphoribosylamino)uracil. 2,5-Diamino-6-(5-phospho-D-ribosylamino)pyrimidin-4(3H)-one + H2O <=> 5-Amino-6-(5'-phosphoribosylamino)uracil + Ammonia (R03459, EC 3.5.4.26). Catalysed by diaminohydroxyphosphoribosylaminopyrimidine deaminase / 5-amino-6-(5-phosphoribosylamino)uracil reductase: ribD (OI25_2324).
(3) 5-Amino-6-(5'-phosphoribosylamino)uracil => 5-Amino-6-(5'-phospho-D-ribitylamino)uracil. 5-Amino-6-(5'-phospho-D-ribitylamino)uracil + NADP+ <=> 5-Amino-6-(5'-phosphoribosylamino)uracil + NADPH + H+ (R03458, EC 1.1.1.193). Catalysed by diaminohydroxyphosphoribosylaminopyrimidine deaminase / 5-amino-6-(5-phosphoribosylamino)uracil reductase: ribD.
(4) 5-Amino-6-(5'-phospho-D-ribitylamino)uracil => 5-Amino-6-(1-D-ribitylamino)uracil. Reaction R07280. No gene is listed for this step.
(5) New starting compound: D-Ribulose 5-phosphate => L-3,4-Dihydroxybutan-2-one 4-phosphate. D-Ribulose 5-phosphate <=> L-3,4-Dihydroxybutan-2-one 4-phosphate + Formate (R07281, EC 4.1.99.12). Catalysed by 3,4-dihydroxy 2-butanone 4-phosphate synthase: ribB (OI25_2088); 3,4-dihydroxy 2-butanone 4-phosphate synthase / GTP cyclohydrolase II: ribB.
(6) 5-Amino-6-(1-D-ribitylamino)uracil + L-3,4-Dihydroxybutan-2-one 4-phosphate => 6,7-Dimethyl-8-(D-ribityl)lumazine. 5-Amino-6-(1-D-ribitylamino)uracil + L-3,4-Dihydroxybutan-2-one 4-phosphate <=> 6,7-Dimethyl-8-(D-ribityl)lumazine + 2 H2O + Orthophosphate (R04457, EC 2.5.1.78). Catalysed by 6,7-dimethyl-8-ribityllumazine synthase: ribH (OI25_2320).
(7) 6,7-Dimethyl-8-(D-ribityl)lumazine => Riboflavin. 2 6,7-Dimethyl-8-(D-ribityl)lumazine <=> Riboflavin + 5-Amino-6-(1-D-ribitylamino)uracil (R00066, EC 2.5.1.9). Catalysed by riboflavin synthase: ribE (OI25_2323).
(8) Riboflavin => FMN. ATP + Riboflavin <=> ADP + FMN (R00549, EC 2.7.1.26). Catalysed by riboflavin kinase / FMN adenylyltransferase: ribF (OI25_2265), OI25_7380.
(9) FMN => FAD. ATP + FMN <=> Diphosphate + FAD (R00161, EC 2.7.7.2). Catalysed by riboflavin kinase / FMN adenylyltransferase: ribF, OI25_7380.

Further reactions
  FMN => Riboflavin. FMN + H2O <=> Riboflavin + Orthophosphate (R00548, EC 3.1.3.2). Catalysed by acid phosphatase (class A): OI25_5042.
  FMN => Reduced FMN. Reduced FMN + NAD+ <=> FMN + NADH + H+ (R05705, EC 1.5.1.36). Catalysed by flavin reductase (NADH): hpaC (OI25_3713).
  Reduced FMN => Dimethylbenzimidazole. Reduced FMN + Oxygen <=> Dimethylbenzimidazole + D-Erythrose 4-phosphate + H2O (R09083, EC 1.13.11.79). Catalysed by 5,6-dimethylbenzimidazole synthase: bluB (OI25_4089).
  Dimethylallyl phosphate + Reduced FMN => Prenylated FMNH2. Dimethylallyl phosphate + Reduced FMN <=> Prenylated FMNH2 + Orthophosphate (R11225, EC 2.5.1.129). Catalysed by flavin prenyltransferase: OI25_1884, OI25_5604.
  FMN => Reduced FMN. Reduced FMN + NADP+ <=> FMN + NADPH + H+ (R05706, EC 1.5.1.38). Catalysed by FMN reductase: OI25_6814.
  Riboflavin => Reduced riboflavin. Reduced riboflavin + NAD+ <=> Riboflavin + NADH + H+ (R09750, EC 1.5.1.36). Catalysed by flavin reductase (NADH): hpaC.
  FAD => FADH2. FADH2 + NAD+ <=> FAD + NADH + H+ (R09748, EC 1.5.1.36). Catalysed by flavin reductase (NADH): hpaC.
  Dimethylallyl diphosphate => Dimethylallyl phosphate. Dimethylallyl diphosphate + H2O <=> Dimethylallyl phosphate + Orthophosphate (R12896, EC 3.6.1.-). Catalysed by ADP-ribose diphosphatase: OI25_418.
